guanosine ribonucleotides de novo biosynthesis in Pleurocladia lacustris
Subsystem of phaeogem Pleurocladia lacustris, a genome-scale metabolic model of Pleurocladia lacustris. It holds 4 reactions and 26 genes.

reaction | equation | compartment | EC | gene rule | PMID
GDPKIN-RXN: ATP:nucleoside-diphosphate phosphatransferase | ATP + GDP => ADP + GTP | cytosol | - | (P_lacustris_contig1054_504_1) or (P_lacustris_contig1625_4030_1) or (P_lacustris_contig672_13333_1) or (P_lacustris_contig1894_5234_1) or (P_lacustris_contig721_13840_1) or (P_lacustris_contig658_13174_1) or (P_lacustris_contig1355_2514_1) or (P_lacustris_contig398_9938_1) or (P_lacustris_contig43_10411_1) or (P_lacustris_contig212_6217_1) or (P_lacustris_contig398_9939_1) or (P_lacustris_contig1894_5235_1) or (P_lacustris_contig927_15695_1) or (P_lacustris_contig155_3640_1) or (P_lacustris_contig259_7769_1) or (P_lacustris_contig212_6218_1) or (P_lacustris_contig226_6735_1) or (P_lacustris_contig658_13174_1 and P_lacustris_contig1894_5234_1) | -
IMP-DEHYDROG-RXN: IMP:NAD+ oxidoreductase | IMP + H2O + NAD+ <=> XMP + NADH + H+ | cytosol | - | (P_lacustris_contig217_6385_1) or (P_lacustris_contig2197_6469_1) or (P_lacustris_contig2094_6101_1) | -
GMP-SYN-GLUT-RXN: Xanthosine-5'-phosphate:L-glutamine amido-ligase (AMP-forming) | XMP + H2O + L-glutamine + ATP => 2 H+ + L-glutamate + GMP + diphosphate + AMP | cytosol | - | (P_lacustris_contig355_9372_1) or (P_lacustris_contig104_414_1) or (P_lacustris_contig1103_868_1) | -
GUANYL-KIN-RXN: ATP:(d)GMP phosphotransferase | ATP + GMP <=> ADP + GDP | cytosol | - | (P_lacustris_contig29_8364_1) or (P_lacustris_contig227_6767_1) or (P_lacustris_contig739_14003_1) | -

Genes: P_lacustris_contig1054_504_1, P_lacustris_contig1625_4030_1, P_lacustris_contig672_13333_1, P_lacustris_contig1894_5234_1, P_lacustris_contig721_13840_1, P_lacustris_contig658_13174_1, P_lacustris_contig1355_2514_1, P_lacustris_contig398_9938_1, P_lacustris_contig43_10411_1, P_lacustris_contig212_6217_1, P_lacustris_contig398_9939_1, P_lacustris_contig1894_5235_1, P_lacustris_contig927_15695_1, P_lacustris_contig155_3640_1, P_lacustris_contig259_7769_1, P_lacustris_contig212_6218_1, P_lacustris_contig226_6735_1, P_lacustris_contig355_9372_1, P_lacustris_contig104_414_1, P_lacustris_contig1103_868_1, P_lacustris_contig29_8364_1, P_lacustris_contig227_6767_1, P_lacustris_contig739_14003_1, P_lacustris_contig217_6385_1, P_lacustris_contig2197_6469_1, P_lacustris_contig2094_6101_1